Pathway: Carbon fixation pathways in prokaryotes - Candidatus Blochmannia vicinus (nom. nud.)
KEGG pathway bvx00720
Organism: Candidatus Blochmannia vicinus (nom. nud.) (Prokaryotes > Bacteria > Enterobacteria > Blochmanniella)
Derived from the reference map by orthology, which does not show that the pathway is active here.
Class: Metabolism > Energy metabolism

[Reactions]
- Acetyl-CoA => Malonyl-CoA. ATP + Acetyl-CoA + HCO3- <=> ADP + Orthophosphate + Malonyl-CoA (R00742, EC 6.4.1.2). Catalysed by acetyl-CoA carboxylase, biotin carboxylase subunit: accC (M9408_03065); acetyl-CoA carboxylase carboxyl transferase subunit alpha: accA (M9408_03045); acetyl-CoA carboxylase carboxyl transferase subunit beta: accD (M9408_00830); acetyl-CoA carboxylase biotin carboxyl carrier protein: accB (M9408_03070).
- Succinate <=> Fumarate. Quinone + Succinate <=> Hydroquinone + Fumarate (R02164, EC 1.3.5.1). Catalysed by succinate dehydrogenase flavoprotein subunit: sdhA (M9408_03265); succinate dehydrogenase iron-sulfur subunit: M9408_03270; succinate dehydrogenase cytochrome b subunit: sdhC (M9408_03255); succinate dehydrogenase membrane anchor subunit: sdhD (M9408_03260).
- Fumarate <=> (S)-Malate. (S)-Malate <=> Fumarate + H2O (R01082, EC 4.2.1.2). Catalysed by fumarate hydratase, class II: fumC (M9408_00195).
- Succinate => Succinyl-CoA. ATP + Succinate + CoA <=> ADP + Orthophosphate + Succinyl-CoA (R00405, EC 6.2.1.5). Catalysed by succinyl-CoA synthetase alpha subunit: sucD (M9408_03290); succinyl-CoA synthetase beta subunit: sucC (M9408_03285).
- 10-Formyltetrahydrofolate => 5,10-Methenyltetrahydrofolate. 5,10-Methenyltetrahydrofolate + H2O <=> 10-Formyltetrahydrofolate + H+ (R01655, EC 3.5.4.9). Catalysed by methylenetetrahydrofolate dehydrogenase (NADP+) / methenyltetrahydrofolate cyclohydrolase: folD (M9408_03140).
- 5,10-Methenyltetrahydrofolate => 5,10-Methylenetetrahydrofolate. 5,10-Methylenetetrahydrofolate + NADP+ <=> 5,10-Methenyltetrahydrofolate + NADPH (R01220, EC 1.5.1.5). Catalysed by methylenetetrahydrofolate dehydrogenase (NADP+) / methenyltetrahydrofolate cyclohydrolase: folD.
- 5,10-Methylenetetrahydrofolate => 5-Methyltetrahydrofolate. 5-Methyltetrahydrofolate + NAD+ <=> 5,10-Methylenetetrahydrofolate + NADH + H+ (R07168, EC 1.5.1.54). Catalysed by methylenetetrahydrofolate reductase (NADH): metF (M9408_01365).
